# RNA biosynthesis > transcriptional regulation > AHL transcription factor superfamily > clade-A transcription factor (AHL)

Organism: Elaeis guineensis
Source: MapMan bin assignment (PLAZA 5.0)

Genes assigned to this bin (24):
- p5.00_sc00001_p0919
- p5.00_sc00637_p0001
- p5.00_sc00080_p0014
- p5.00_sc00069_p0019
- p5.00_sc00017_p0213
- p5.00_sc00505_p0003
- p5.00_sc00024_p0085
- p5.00_sc00169_p0008
- p5.00_sc00134_p0051
- p5.00_sc00001_p0576
- p5.00_sc00023_p0247
- p5.00_sc00068_p0097
- p5.00_sc00004_p0066
- p5.00_sc00084_p0124
- p5.00_sc00002_p0102
- p5.00_sc00022_p0062
- p5.00_sc00014_p0010
- p5.00_sc00020_p0141
- p5.00_sc00031_p0086
- p5.00_sc00085_p0032
- p5.00_sc00096_p0003
- p5.00_sc00099_p0016
- p5.00_sc00179_p0011
- p5.00_sc00032_p0048

Identifier: 15.5.8.1
Parent bin: RNA biosynthesis > transcriptional regulation > AHL transcription factor superfamily
